Folate biosynthesis - Perognathus longimembris pacificus (Pacific pocket mouse)
KEGG pathway plop00790
Organism: Perognathus longimembris pacificus (Pacific pocket mouse) (Eukaryotes > Animals > Mammals > Rodents)
Derived from the reference map by orthology, which does not show that the pathway is active here.
Class: Metabolism > Metabolism of cofactors and vitamins

Tetrahydrobiopterin biosynthesis, GTP => BH4 (module M00842, complete in this genome):
Step 1: GTP => Formamidopyrimidine nucleoside triphosphate. GTP + H2O <=> Formamidopyrimidine nucleoside triphosphate (R00428, EC 3.5.4.16). Catalysed by GTP cyclohydrolase IA: Gch1 (125362962).
Step 2: Formamidopyrimidine nucleoside triphosphate => 2,5-Diaminopyrimidine nucleoside triphosphate. Formamidopyrimidine nucleoside triphosphate + H2O <=> 2,5-Diaminopyrimidine nucleoside triphosphate + Formate (R05046, EC 3.5.4.16). Catalysed by GTP cyclohydrolase IA: Gch1.
Step 3: 2,5-Diaminopyrimidine nucleoside triphosphate <=> 2,5-Diamino-6-(5'-triphosphoryl-3',4'-trihydroxy-2'-oxopentyl)-amino-4-oxopyrimidine (R05048, EC 3.5.4.16). Catalysed by GTP cyclohydrolase IA: Gch1.
Step 4: 2,5-Diamino-6-(5'-triphosphoryl-3',4'-trihydroxy-2'-oxopentyl)-amino-4-oxopyrimidine => 7,8-Dihydroneopterin 3'-triphosphate. 7,8-Dihydroneopterin 3'-triphosphate + H2O <=> 2,5-Diamino-6-(5'-triphosphoryl-3',4'-trihydroxy-2'-oxopentyl)-amino-4-oxopyrimidine (R04639, EC 3.5.4.16). Catalysed by GTP cyclohydrolase IA: Gch1.
Step 5: 7,8-Dihydroneopterin 3'-triphosphate => 6-Pyruvoyltetrahydropterin. 7,8-Dihydroneopterin 3'-triphosphate <=> 6-Pyruvoyltetrahydropterin + Triphosphate (R04286, EC 4.2.3.12). Catalysed by 6-pyruvoyltetrahydropterin/6-carboxytetrahydropterin synthase: Pts (125348039).
Step 6: 6-Pyruvoyltetrahydropterin => Tetrahydrobiopterin. Tetrahydrobiopterin + 2 NADP+ <=> 6-Pyruvoyltetrahydropterin + 2 NADPH + 2 H+ (R08208, EC 1.1.1.153). Catalysed by sepiapterin reductase: Spr (125356330).

Molybdenum cofactor biosynthesis, GTP => molybdenum cofactor (module M00880, complete in this genome):
Step 1: GTP => (8S)-3',8-Cyclo-7,8-dihydroguanosine 5'-triphosphate. GTP + S-Adenosyl-L-methionine + Reduced acceptor <=> (8S)-3',8-Cyclo-7,8-dihydroguanosine 5'-triphosphate + 5'-Deoxyadenosine + L-Methionine + Acceptor (R09394, EC 4.1.99.22). Catalysed by GTP 3',8-cyclase / cyclic pyranopterin monophosphate synthase: Mocs1 (125352618).
Step 2: (8S)-3',8-Cyclo-7,8-dihydroguanosine 5'-triphosphate => Precursor Z. (8S)-3',8-Cyclo-7,8-dihydroguanosine 5'-triphosphate + H2O <=> Precursor Z + Diphosphate (R11372, EC 4.6.1.17). Catalysed by GTP 3',8-cyclase / cyclic pyranopterin monophosphate synthase: Mocs1.
Step 3: Precursor Z => Molybdopterin. Precursor Z + 2 Thiocarboxy-[sulfur-carrier protein] <=> Molybdopterin + 2 Sulfur-carrier protein (R09395, EC 2.8.1.12). Catalysed by molybdopterin synthase catalytic subunit: Mocs2 (125367488).
Step 4: Molybdopterin => Adenylated molybdopterin. ATP + Molybdopterin <=> Diphosphate + Adenylated molybdopterin (R09726, EC 2.7.7.75). Catalysed by gephyrin: Gphn (125362911).
Step 5: Adenylated molybdopterin => Molybdoenzyme molybdenum cofactor. Adenylated molybdopterin + Molybdate <=> Molybdoenzyme molybdenum cofactor + AMP + H2O (R09735, EC 2.10.1.1). Catalysed by gephyrin: Gphn.

Tetrahydrofolate biosynthesis, GTP => THF (module M00126, partly present):
Step 1: GTP => Formamidopyrimidine nucleoside triphosphate. Reaction R00428 (Gch1), as in step 1 of module M00842.
Step 2: Formamidopyrimidine nucleoside triphosphate => 2,5-Diaminopyrimidine nucleoside triphosphate. Reaction R05046 (Gch1), as in step 2 of module M00842.
Step 3: 2,5-Diaminopyrimidine nucleoside triphosphate => 2,5-Diamino-6-(5'-triphosphoryl-3',4'-trihydroxy-2'-oxopentyl)-amino-4-oxopyrimidine. Reaction R05048 (Gch1), as in step 3 of module M00842.
Step 4: 2,5-Diamino-6-(5'-triphosphoryl-3',4'-trihydroxy-2'-oxopentyl)-amino-4-oxopyrimidine => 7,8-Dihydroneopterin 3'-triphosphate. Reaction R04639 (Gch1), as in step 4 of module M00842.
Step 5: 7,8-Dihydroneopterin 3'-triphosphate => Dihydroneopterin phosphate. Reaction R04638. No gene is listed for this step.
Step 6: Dihydroneopterin phosphate => 7,8-Dihydroneopterin. Reaction R04621. No gene is listed for this step.
Alternative to steps 5-6: 7,8-Dihydroneopterin 3'-triphosphate => 7,8-Dihydroneopterin. 7,8-Dihydroneopterin 3'-triphosphate + 3 H2O <=> 7,8-Dihydroneopterin + 3 Orthophosphate (R04620, EC 3.1.3.1). Catalysed by alkaline phosphatase: 125350106, Alpi (125350192), Alpl (125354685).
Step 7: 7,8-Dihydroneopterin => 6-(Hydroxymethyl)-7,8-dihydropterin. Reaction R03504. No gene is listed for this step.
Step 8: 6-(Hydroxymethyl)-7,8-dihydropterin => 6-Hydroxymethyl-7,8-dihydropterin diphosphate. Reaction R03503. No gene is listed for this step.
Step 9: From the product of step 7: 6-(Hydroxymethyl)-7,8-dihydropterin => Dihydropteroate. Reaction R03066. No gene is listed for this step.
Step 10: From the product of step 8: 6-Hydroxymethyl-7,8-dihydropterin diphosphate => Dihydropteroate. Reaction R03067. No gene is listed for this step.
Step 11: Dihydropteroate => Dihydrofolate. ATP + Dihydropteroate + L-Glutamate <=> ADP + Orthophosphate + Dihydrofolate (R02237, EC 6.3.2.17). Catalysed by folylpolyglutamate synthase: Fpgs (125349379).
Step 12: Dihydrofolate <=> Tetrahydrofolate. Tetrahydrofolate + NAD+ <=> Dihydrofolate + NADH + H+ (R00936, EC 1.5.1.3). Catalysed by dihydrofolate reductase: Dhfr (125339818), 125366288. Alternatively: Tetrahydrofolate + NADP+ <=> Dihydrofolate + NADPH + H+ (R00939, EC 1.5.1.3). Catalysed by dihydrofolate reductase: Dhfr, 125366288.

Further reactions:
7,8-Dihydroneopterin 3'-triphosphate => 6-Carboxy-5,6,7,8-tetrahydropterin. 7,8-Dihydroneopterin 3'-triphosphate + H2O <=> 6-Carboxy-5,6,7,8-tetrahydropterin + Acetaldehyde + Triphosphate (R09959, EC 4.1.2.50). Catalysed by 6-pyruvoyltetrahydropterin/6-carboxytetrahydropterin synthase: Pts.
Dihydrofolate <=> Folate. Dihydrofolate + NAD+ <=> Folate + NADH + H+ (R02235, EC 1.5.1.3). Catalysed by dihydrofolate reductase: Dhfr, 125366288.
Folate => Tetrahydrofolate. Tetrahydrofolate + 2 NAD+ <=> Folate + 2 NADH + 2 H+ (R00937, EC 1.5.1.3). Catalysed by dihydrofolate reductase: Dhfr, 125366288.
Tetrahydrofolate <=> THF-L-glutamate. ATP + Tetrahydrofolate + L-Glutamate <=> ADP + Orthophosphate + THF-L-glutamate (R00942, EC 6.3.2.17). Catalysed by folylpolyglutamate synthase: Fpgs.
Folate => Tetrahydrofolate. Tetrahydrofolate + 2 NADP+ <=> Folate + 2 NADPH + 2 H+ (R00940, EC 1.5.1.3). Catalysed by dihydrofolate reductase: Dhfr, 125366288.
Dihydrofolate <=> Folate. Dihydrofolate + NADP+ <=> Folate + NADPH + H+ (R02236, EC 1.5.1.3). Catalysed by dihydrofolate reductase: Dhfr, 125366288.
6-Pyruvoyltetrahydropterin => 6-Lactoyl-5,6,7,8-tetrahydropterin. 6-Lactoyl-5,6,7,8-tetrahydropterin + NADP+ <=> 6-Pyruvoyltetrahydropterin + NADPH + H+ (R04285, EC 1.1.1.184, 1.1.1.21). Catalysed by aldehyde reductase: 125345657, 125347166, Akr1b10 (125347167); carbonyl reductase 1: 125351471.
6-Lactoyl-5,6,7,8-tetrahydropterin => Tetrahydrobiopterin. Tetrahydrobiopterin + NADP+ <=> 6-Lactoyl-5,6,7,8-tetrahydropterin + NADPH + H+ (R01813, EC 1.1.1.153). Catalysed by sepiapterin reductase: Spr.
Tetrahydrobiopterin => 4a-Hydroxytetrahydrobiopterin. L-Phenylalanine + Tetrahydrobiopterin + Oxygen <=> L-Tyrosine + 4a-Hydroxytetrahydrobiopterin (R07211, EC 1.14.16.1). Catalysed by phenylalanine-4-hydroxylase: Pah (125359362).
4a-Hydroxytetrahydrobiopterin => Dihydrobiopterin. 4a-Hydroxytetrahydrobiopterin <=> Dihydrobiopterin + H2O (R04734, EC 4.2.1.96). Catalysed by 4a-hydroxytetrahydrobiopterin dehydratase: Pcbd2 (125342241), Pcbd1 (125346423).
Dihydrobiopterin <=> Tetrahydrobiopterin. Dihydrobiopterin + NADH + H+ <=> Tetrahydrobiopterin + NAD+ (R01793, EC 1.5.1.34). Catalysed by dihydropteridine reductase: Qdpr (125364413).
Tetrahydrobiopterin => 4a-Hydroxytetrahydrobiopterin. L-Tryptophan + Tetrahydrobiopterin + Oxygen <=> 5-Hydroxy-L-tryptophan + 4a-Hydroxytetrahydrobiopterin (R07213, EC 1.14.16.4). Catalysed by tryptophan 5-monooxygenase: Tph2 (125354051), Tph1 (125361447).
Dihydrobiopterin <=> Tetrahydrobiopterin. Dihydrobiopterin + NADPH + H+ <=> Tetrahydrobiopterin + NADP+ (R01794, EC 1.5.1.34). Catalysed by dihydropteridine reductase: Qdpr.
7,8-Dihydrobiopterin => Tetrahydrobiopterin. Tetrahydrobiopterin + NADP+ <=> 7,8-Dihydrobiopterin + NADPH + H+ (R11765, EC 1.5.1.3). Catalysed by dihydrofolate reductase: Dhfr, 125366288.
Sepiapterin => 7,8-Dihydrobiopterin. 7,8-Dihydrobiopterin + NADP+ <=> Sepiapterin + NADPH + H+ (R02975, EC 1.1.1.153, 1.1.1.184). Catalysed by sepiapterin reductase: Spr; carbonyl reductase 1: 125351471.
6-Pyruvoyltetrahydropterin => 6-(1'-Hydroxy-2'-oxopropyl)-tetrahydropterin. 6-(1'-Hydroxy-2'-oxopropyl)-tetrahydropterin + NADP+ <=> 6-Pyruvoyltetrahydropterin + NADPH + H+ (R11763, EC 1.1.1.153, 1.1.1.213). Catalysed by sepiapterin reductase: Spr; aldo-keto reductase family 1 member C3: 125366785.
6-(1'-Hydroxy-2'-oxopropyl)-tetrahydropterin => Tetrahydrobiopterin. Tetrahydrobiopterin + NADP+ <=> 6-(1'-Hydroxy-2'-oxopropyl)-tetrahydropterin + NADPH + H+ (R11764, EC 1.1.1.21). Catalysed by aldehyde reductase: 125345657, 125347166, Akr1b10.
Molybdoenzyme molybdenum cofactor => Thio-molybdenum cofactor. Molybdoenzyme molybdenum cofactor + L-Cysteine + Reduced acceptor + H+ <=> Thio-molybdenum cofactor + L-Alanine + H2O + Acceptor (R11583, EC 2.8.1.9). Catalysed by molybdenum cofactor sulfurtransferase: Mocos (125364201).
THF-polyglutamate <=> THF-polyglutamate. ATP + THF-polyglutamate(n) + L-Glutamate <=> ADP + Orthophosphate + THF-polyglutamate(n+1) (R04241, EC 6.3.2.17). Catalysed by folylpolyglutamate synthase: Fpgs.
THF-polyglutamate => Tetrahydrofolate. THF-polyglutamate + (n-1) H2O <=> Tetrahydrofolate + (n-1) L-Glutamate (R04242, EC 3.4.19.9). Catalysed by gamma-glutamyl hydrolase: Ggh (125360735).

Modules complete in this genome:
Tetrahydrobiopterin biosynthesis, GTP => BH4 (M00842)
Molybdenum cofactor biosynthesis, GTP => molybdenum cofactor (M00880)
